Organism: Chondrinema litorale WSW3-B12, genome GCF_026250525.1 (Bacteroidota); 8 of 13 orthologous groups of one pathway present.

- PanB, Ketopantoate hydroxymethyltransferase (COG0413; EC 2.1.2.11): OQ292_RS13635 (WP_284682688.1, 272 aa)
- PanE, Ketopantoate reductase (COG1893; EC 1.1.1.169): OQ292_RS05430 (WP_284685040.1, 304 aa), OQ292_RS30640 (WP_284688099.1, 300 aa)
- PanD, Aspartate 1-decarboxylase (COG0853; EC 4.1.1.11): OQ292_RS16780 (WP_284683297.1, 115 aa)
- GadA, Aspartate 1-decarboxylase (COG0076; EC 4.1.1.11): OQ292_RS05235 (WP_284685002.1, 473 aa), OQ292_RS06430 (WP_284685985.1, 472 aa), OQ292_RS28490 (WP_284687706.1, 511 aa)
- PanC, Pantothenate synthetase (pantoate--beta-alanine ligase, AMP-forming) (COG0414; EC 6.3.2.1): OQ292_RS16775 (WP_284683296.1, 284 aa)
- CoaBC, Phosphopantothenoylcysteine synthetase (COG0452; EC 4.1.1.36;EC 6.3.2.5): OQ292_RS01365 (WP_284684254.1, 399 aa)
- CoaD, Phosphopantetheine adenylyltransferase (COG0669; EC 2.7.7.3): OQ292_RS04930 (WP_284684941.1, 151 aa)
- CoaE, Dephospho-CoA kinase (COG0237; EC 2.7.1.24): OQ292_RS08250 (WP_284685583.1, 203 aa)
Not found in this genome: aPPS (COG1701), CoaA (COG1072), PanK (COG5146), PoK (COG1829), CAB4 (COG1019)

Pathway or system: Pantothenate/CoA biosynthesis.
